# Cornified envelope formation - Myroides albus
KEGG pathway mals04382
Organism: Myroides albus (Prokaryotes > Bacteria > Bacteroidota > Myroides)
Projected from a reference pathway through KEGG orthologs, so not all of it need apply to this organism.
Class: Organismal Systems > Development and regeneration

Genes
NWE55_15915: SDR family oxidoreductase [K04708; EC 1.1.1.102]
NWE55_08545: aminopeptidase [K01372; EC 3.4.22.40]
hutH (NWE55_00300): histidine ammonia-lyase [K01745; EC 4.3.1.3]
